Sec pathway in Magnetospira QH-2

Genome GCF_000968135.1 (Alphaproteobacteria); 8 of 9 orthologous groups present.

- SecA, Preprotein translocase subunit SecA (COG0653): MGMAQ_RS13450 (WP_046021945.1, 920 aa)
- SecB, Preprotein translocase subunit SecB (COG1952): MGMAQ_RS18345 (WP_046022694.1, 170 aa)
- SecE, Preprotein translocase subunit SecE (COG0690): MGMAQ_RS13310 (WP_046021926.1, 65 aa)
- SecG, Protein translocase subunit SecG (COG1314): MGMAQ_RS09895 (WP_046021416.1, 128 aa)
- SecY, Preprotein translocase subunit SecY (COG0201): MGMAQ_RS13140 (WP_046021893.1, 447 aa)
- Srp, Signal recognition particle GTPase Srp/Ffh (COG0541): MGMAQ_RS02865 (WP_046020350.1, 463 aa)
- FtsY, Signal recognition particle GTPase FtsY (COG0552): MGMAQ_RS02840 (WP_046020345.1, 324 aa)
- YidC, Membrane protein insertase Oxa1/YidC/SpoIIIJ (COG0706): MGMAQ_RS00600 (WP_046019996.1, 578 aa)
Not found in this genome: Oxa1 (COG1422)
